Pathway: Tyrosine metabolism - Corynebacterium sp. SCR221107
KEGG pathway cors00350
Organism: Corynebacterium sp. SCR221107 (Prokaryotes > Bacteria > Actinomycetota > Corynebacterium)
Genes are placed on KEGG's reference pathway by orthology. The organism may not use every step.
Class: Metabolism > Amino acid metabolism

Reactions
  L-Tyrosine <=> 3-(4-Hydroxyphenyl)pyruvate. L-Tyrosine + 2-Oxoglutarate <=> 3-(4-Hydroxyphenyl)pyruvate + L-Glutamate (R00734, EC 2.6.1.9). Catalysed by histidinol-phosphate aminotransferase: hisC (PAB09_00910), PAB09_08660, cobC (PAB09_09240).
  3-Fumarylpyruvate => Pyruvate + Fumarate. 3-Fumarylpyruvate + H2O <=> Fumarate + Pyruvate (R01085, EC 3.7.1.5). Catalysed by acylpyruvate hydrolase: PAB09_04755.
  Succinate semialdehyde => Succinate. Succinate semialdehyde + NAD+ + H2O <=> Succinate + NADH + H+ (R00713, EC 1.2.1.16). Catalysed by succinate-semialdehyde dehydrogenase / glutarate-semialdehyde dehydrogenase: PAB09_04340, PAB09_08800, PAB09_12875, PAB09_12890.
  Succinate semialdehyde => Succinate. Succinate semialdehyde + NADP+ + H2O <=> Succinate + NADPH + H+ (R00714, EC 1.2.1.16, 1.2.1.79). Catalysed by succinate-semialdehyde dehydrogenase / glutarate-semialdehyde dehydrogenase: PAB09_04340, PAB09_08800, PAB09_12875, PAB09_12890.
  3,4-Dihydroxyphenylethyleneglycol <=> 3,4-Dihydroxymandelaldehyde. 3,4-Dihydroxyphenylethyleneglycol + NAD+ <=> 3,4-Dihydroxymandelaldehyde + NADH + H+ (R04880, EC 1.1.1.1). Catalysed by alcohol dehydrogenase, propanol-preferring: PAB09_11770.
